Organism: Rattus norvegicus (translated from human by orthology)
Evidence: text mining, prediction, high-throughput screens or automatic expansion of pathway diagrams; not curated as such by hand

Text-mined or predicted regulation:
- Transcription factors without a cited paper, each regulates transcription of [this gene product]: A0A8I5ZMQ8 [ENCODE-proximal, PAZAR, DoRothEA confidence D]; A6JIQ4 [ENCODE-proximal, ReMap, DoRothEA confidence D]; E2f4, Egr1, Ets1, Fos, Foxp1, Gata3, Runx1 [PAZAR, DoRothEA confidence D]; Kmt2a [ReMap, DoRothEA confidence D]; Sp2 [ENCODE-proximal]

Target: Fam133b
Identifier: Q505I5
Protein name: Protein FAM133B